Shoot gravitropism: development, growth, and architecture of shoot in response to gravity

Organism: Populus trichocarpa
Source: Plant Reactome R-PTI-9924422; GO: gravitropism (GO:0009630)

Inferred computationally, by protein orthology, from the curated rice pathway; names of forms and residue numbers follow that pathway's proteins.

Part of: Gravitropism under normal or artificial gravity environments
Sub-pathways:
- Gravity sensing and statolith sedimentation
- Strigolactone signaling
- Strigolactone-mediated axillary bud dormancy and suppression of tillering
- Shoot (tiller) formation and regulation of tiller angle

Participating genes (sub-pathways included) (57): LOC112327632, LOC112327644, LOC18094593, LOC18094856, LOC18095445, LOC18096146, LOC18096682, LOC18099308, LOC18099311, LOC18102197, LOC18104205, LOC18105008, LOC18105151, LOC18108372, LOC18109687, LOC7453898, LOC7453900, LOC7454904, LOC7455933, LOC7458387, LOC7459190, LOC7462847, LOC7462922, LOC7463709, LOC7466297, LOC7467507, LOC7467939, LOC7468942, LOC7468985, LOC7470691, LOC7470743, LOC7471517, LOC7471643, LOC7472306, LOC7474431, LOC7478010, LOC7478017, LOC7478524, LOC7478776, LOC7480674, LOC7481713, LOC7482347, LOC7484052, LOC7488870, LOC7489125, LOC7489126, LOC7489706, LOC7494498, LOC7494613, LOC7496131, LOC7497347, LOC7498057, Potri.001G284301.v4.1, Potri.001G284600.v4.1, Potri.009G152200.v4.1, Potri.009G152300.v4.1, Potri.013G158600.v4.1